A KEGG organism pathway
Organism: Lactobacillus mulieris (Prokaryotes > Bacteria > Bacilli > Lactobacillus)
Projected from a reference pathway through KEGG orthologs, so not all of it need apply to this organism.
Only part of this genome's gene assignments is listed here.

[Reactions]
3-Oxohexanoyl-CoA <=> Butanoyl-CoA + Acetyl-CoA. Acetyl-CoA + Butanoyl-CoA <=> CoA + 3-Oxohexanoyl-CoA (R01177, EC 2.3.1.9). Catalysed by acetyl-CoA C-acetyltransferase: PUW59_06985.
Acetoacetyl-CoA <=> Acetyl-CoA. 2 Acetyl-CoA <=> CoA + Acetoacetyl-CoA (R00238, EC 2.3.1.9). Catalysed by acetyl-CoA C-acetyltransferase: PUW59_06985.

The pathway described above: Fatty acid degradation - Lactobacillus mulieris
KEGG pathway lmul00071
Class: Metabolism > Lipid metabolism
